MapMan bin: Multi-process regulation > calcium-dependent signalling > SnRK2-interacting calcium sensor activities > SCS-clade calcium sensor
Species: Oryza brachyantha
Database: MapMan bin assignment (PLAZA 5.0)
Identifier: 27.7.3.1
Parent bin: Multi-process regulation > calcium-dependent signalling > SnRK2-interacting calcium sensor activities

Genes assigned to this bin (2):
- LOC102709156 (uncharacterized LOC102709156)
- OB10G13000
